Phytohormone action > jasmonic acid > perception and signal transduction > receptor complex > component JAZ
Zea mays, MapMan bin assignment (PLAZA 5.0)

Identifier: 11.7.2.1.2
Parent bin: Phytohormone action > jasmonic acid > perception and signal transduction > receptor complex

Genes assigned to this bin (3):
- LOC100276585 (Protein TIFY 10B)
- LOC100276383 (Protein TIFY 10B)
- LOC100282471 (pnFL-2)
